Organism: Heyndrickxia oleronia. Proteins placed by automatic annotation (unreviewed entries).

Sub-pathway: N-formimidoyl-L-glutamate from L-histidine
Step 1 of 3: histidine ammonia-lyase (EC 4.3.1.3). Genes: hutH (BWZ43_11545, A0A8E2LFI9)
  L-histidine = trans-urocanate + NH4(+) [RHEA:21232]
Step 2 of 3: urocanate hydratase (EC 4.2.1.49). Genes: hutU (BWZ43_19660, A0A8E2I4T9)
  4-imidazolone-5-propanoate = trans-urocanate + H2O [RHEA:13101]
Step 3 of 3: imidazolonepropionase (EC 3.5.2.7). Genes: hutI (BWZ43_19665, A0A8E2I5Z2)
  4-imidazolone-5-propanoate + H2O = N-formimidoyl-L-glutamate [RHEA:23660]

Sub-pathway: L-glutamate from N-formimidoyl-L-glutamate (hydrolase route)
Step 1 of 1: formimidoylglutamase (EC 3.5.3.8). Genes: hutG (BWZ43_06745, A0A8E2IAS9)
  N-formimidoyl-L-glutamate + H2O = formamide + L-glutamate [RHEA:22492]

Pathway: L-histidine degradation into L-glutamate (amino-acid degradation) in Heyndrickxia oleronia.
